Organism: Bradyrhizobium sacchari. Proteins placed by automatic annotation (unreviewed entries).

Sub-pathway: 5-aminolevulinate from glycine
Step 1 of 1: 5-aminolevulinate synthase (EC 2.3.1.37). Genes: FBZ95_102296 (A0A560KCM7)
  succinyl-CoA + glycine + H(+) = 5-aminolevulinate + CO2 + CoA [RHEA:12921]

Sub-pathway: coproporphyrinogen-III from 5-aminolevulinate
Step 1 of 4: porphobilinogen synthase (EC 4.2.1.24). Genes: FBZ95_103745 (A0A560K6C2)
  2 5-aminolevulinate = porphobilinogen + 2 H2O + H(+) [RHEA:24064]
Step 2 of 4: hydroxymethylbilane synthase (EC 2.5.1.61). Genes: FBZ95_11417 (A0A560JB03)
  4 porphobilinogen + H2O = hydroxymethylbilane + 4 NH4(+) [RHEA:13185]
Step 3 of 4: uroporphyrinogen-III synthase (EC 4.2.1.75). Genes: FBZ95_102979 (A0A560KEK1)
  hydroxymethylbilane = uroporphyrinogen III + H2O [RHEA:18965]
Step 4 of 4: uroporphyrinogen decarboxylase (EC 4.1.1.37). Genes: hemE (FBZ95_11418, A0A560JH59)
  uroporphyrinogen III + 4 H(+) = coproporphyrinogen III + 4 CO2 [RHEA:19865]

Sub-pathway: protoporphyrinogen-IX from coproporphyrinogen-III (AdoMet route)
Step 1 of 1: coproporphyrinogen dehydrogenase (EC 1.3.98.3). Genes: FBZ95_11380 (A0A560J9U8), FBZ95_111131 (A0A560JBK2)
  coproporphyrinogen III + 2 S-adenosyl-L-methionine = protoporphyrinogen IX + 2 5'-deoxyadenosine + 2 L-methionine + 2 CO2 [RHEA:15425]

Sub-pathway: protoporphyrinogen-IX from coproporphyrinogen-III (O2 route)
Step 1 of 1: coproporphyrinogen oxidase (EC 1.3.3.3). Genes: hemF (FBZ95_10811, A0A560I127)
  coproporphyrinogen III + O2 + 2 H(+) = protoporphyrinogen IX + 2 CO2 + 2 H2O [RHEA:18257]

Sub-pathway: protoporphyrin-IX from protoporphyrinogen-IX
Step 1 of 1. Genes: FBZ95_102911 (A0A560KEN6)
  protoporphyrinogen IX + 3 A = protoporphyrin IX + 3 AH2 [RHEA:62000]

Pathway: protoporphyrin-IX biosynthesis (porphyrin-containing compound metabolism) in Bradyrhizobium sacchari.
